Organism: Mus musculus (translated from human by orthology)

Regulation collected from pathway and interaction resources:
- Ar (Androgen receptor) regulates transcription of [this gene product] [HTRIdb; PMID 20610535]

Target: Ube3d
Identifier: Q8BX13
Protein name: E3 ubiquitin-protein ligase E3D